Organism: Calidithermus roseus. Proteins placed by automatic annotation (unreviewed entries).

Sub-pathway: N(2)-acetyl-L-ornithine from L-glutamate
Step 1 of 4: amino-acid N-acetyltransferase (EC 2.3.1.1); glutamate N-acetyltransferase (EC 2.3.1.35). Genes: argJ (Mrose_00527, A0A399F2T4)
  L-glutamate + acetyl-CoA = N-acetyl-L-glutamate + CoA + H(+) [RHEA:24292]
  N(2)-acetyl-L-ornithine + L-glutamate = N-acetyl-L-glutamate + L-ornithine [RHEA:15349]
Step 2 of 4: acetylglutamate kinase (EC 2.7.2.8). Genes: argB (Mrose_01685, A0A399ESQ5)
  N-acetyl-L-glutamate + ATP = N-acetyl-L-glutamyl 5-phosphate + ADP [RHEA:14629]
Step 3 of 4: N-acetyl-gamma-glutamyl-phosphate reductase (EC 1.2.1.38). Genes: argC (Mrose_00526, A0A399F3F7)
  N-acetyl-L-glutamate 5-semialdehyde + phosphate + NADP(+) = N-acetyl-L-glutamyl 5-phosphate + NADPH + H(+) [RHEA:21588]

Sub-pathway: carbamoyl phosphate from bicarbonate
Step 1 of 1: carbamoyl-phosphate synthase (glutamine-hydrolyzing) (EC 6.3.5.5). Genes: carA (Mrose_02858, A0A399ELF7)
  hydrogencarbonate + L-glutamine + 2 ATP + H2O = carbamoyl phosphate + L-glutamate + 2 ADP + phosphate + 2 H(+) [RHEA:18633]
  L-glutamine + H2O = L-glutamate + NH4(+) [RHEA:15889]
Step 1 of 1: carbamoyl-phosphate synthase (glutamine-hydrolyzing) (EC 6.3.5.5); carbamoyl-phosphate synthase (ammonia) (EC 6.3.4.16). Genes: carB (Mrose_01648, A0A399ERR8)
  hydrogencarbonate + L-glutamine + 2 ATP + H2O = carbamoyl phosphate + L-glutamate + 2 ADP + phosphate + 2 H(+) [RHEA:18633]
  hydrogencarbonate + NH4(+) + 2 ATP = carbamoyl phosphate + 2 ADP + phosphate + 2 H(+) [RHEA:18029]

Sub-pathway: L-arginine from L-ornithine and carbamoyl phosphate
Step 2 of 3: argininosuccinate synthase (EC 6.3.4.5). Genes: argG (Mrose_02863, A0A399EGV3)
  L-citrulline + L-aspartate + ATP = 2-(N(omega)-L-arginino)succinate + AMP + diphosphate + H(+) [RHEA:10932]
Step 3 of 3: argininosuccinate lyase (EC 4.3.2.1). Genes: argH_2 (Mrose_02861, A0A399EN51)
  2-(N(omega)-L-arginino)succinate = fumarate + L-arginine [RHEA:24020]

Not placed at a step:
Other members. Genes: argH_1 (Mrose_00632, A0A399EW73), argR (Mrose_00502, A0A399EWY6)

Pathway: L-arginine biosynthesis (amino-acid biosynthesis) in Calidithermus roseus.
